AGORA2 Propionibacterium acidipropionici ATCC 4875: Fatty acid synthesis
Organism: Propionibacterium acidipropionici ATCC 4875
114 reactions and 17 genes.
Reactions are grouped by the subsystem they have in other AGORA2 strains.

1. 3-oxoacyl-[acyl-carrier-protein] synthase (n-C12:1) (3OAS121), EC 2.3.1.41
   cis-dec-3-enoyl-[acyl-carrier protein] (n-C10:1) + proton + Malonyl-[acyl-carrier protein] → 3-oxo-cis-dodec-5-enoyl-[acyl-carrier protein] + acyl carrier protein + Carbon dioxide  (cytoplasm)

2. 3-oxoacyl-[acyl-carrier-protein] synthase (n-C14:1) (3OAS141), EC 2.3.1.41
   cis-dodec-5-enoyl-[acyl-carrier protein] (n-C12:1) + proton + Malonyl-[acyl-carrier protein] → 3-oxo-cis-myristol-7-eoyl-[acyl-carrier protein] + acyl carrier protein + Carbon dioxide  (cytoplasm)

3. 3-oxoacyl-[acyl-carrier-protein] synthase (n-C16:1) (3OAS161), EC 2.3.1.41
   proton + Malonyl-[acyl-carrier protein] + cis-tetradec-7-enoyl-[acyl-carrier protein] (n-C14:1) → 3-oxo-cis-palm-9-eoyl-[acyl-carrier protein] + acyl carrier protein + Carbon dioxide  (cytoplasm)

4. 3-oxoacyl-[acyl-carrier-protein] synthase (n-C18:1) (3OAS181), EC 2.3.1.41
   proton + cis-hexadec-9-enoyl-[acyl-carrier protein] (n-C16:1) + Malonyl-[acyl-carrier protein] → 3-oxo-cis-vacc-11-enoyl-[acyl-carrier protein] + acyl carrier protein + Carbon dioxide  (cytoplasm)

5. 2-methylpropionyl-ACPmalonyl-[acyl-carrier-protein] C-acyltransferase (decarboxylating) (3OAS2M3), EC 2.3.1.41
   2-methylpropionyl-ACP,isobutyryl-ACP + proton + Malonyl-[acyl-carrier protein] → 4-methyl-3-oxo-pentanoyl-ACP + acyl carrier protein + Carbon dioxide  (cytoplasm)
   Genes: g.25121.CDS.1495 and (g.25121.CDS.552 or g.25121.CDS.1879)

6. 4-methyl-3-oxo-pentanoyl-ACPNADP+ oxidoreductase (3OAR4M5), EC 1.1.1.100
   4-methyl-3-oxo-pentanoyl-ACP + proton + Nicotinamide adenine dinucleotide phosphate - reduced ⇌ 4-methyl-3-hydroxy-pentanoyl-ACP + Nicotinamide adenine dinucleotide phosphate  (cytoplasm)
   Genes: g.25121.CDS.2724 or g.25121.CDS.2423 or g.25121.CDS.505 or g.25121.CDS.2664

7. 3-methylbutanoyl-ACPmalonyl-[acyl-carrier-protein] C-acyltransferase (decarboxylating) (3OAS3M4), EC 2.3.1.41
   3-methylbutanoyl-ACP,isovaleryl-ACP + proton + Malonyl-[acyl-carrier protein] → 5-methyl-3-oxo-hexanoyl-ACP + acyl carrier protein + Carbon dioxide  (cytoplasm)
   Genes: (g.25121.CDS.1879 or g.25121.CDS.552) and g.25121.CDS.1495

8. 5-methyl-3-oxo-hexanoyl-ACPNADP+ oxidoreductase (3OAR5M6), EC 1.1.1.100
   5-methyl-3-oxo-hexanoyl-ACP + proton + Nicotinamide adenine dinucleotide phosphate - reduced ⇌ 5-methyl-3-hydroxy-hexanoyl-ACP + Nicotinamide adenine dinucleotide phosphate  (cytoplasm)
   Genes: g.25121.CDS.505 or g.25121.CDS.2423 or g.25121.CDS.2724 or g.25121.CDS.2664

9. 5-methyl-3-hydroxy-hexanoyl-ACP hydro-lyase (3HAD5M6), EC 4.2.1.59
   5-methyl-3-hydroxy-hexanoyl-ACP → 5-methyl-trans-hex-2-enoyl-ACP + Water  (cytoplasm)

10. 5-methyl-trans-hex-2-enoyl-ACPNAD+ oxidoreductase (A-specific) (EAR5M6x), EC 1.3.1.9
   5-methyl-trans-hex-2-enoyl-ACP + proton + Nicotinamide adenine dinucleotide - reduced → 5-methyl-hexanoyl-ACP + Nicotinamide adenine dinucleotide  (cytoplasm)
   Genes: g.25121.CDS.2302

11. 5-methyl-hexanoyl-ACPmalonyl-[acyl-carrier-protein] C-acyltransferase (decarboxylating) (3OAS5M6), EC 2.3.1.41
   5-methyl-hexanoyl-ACP + proton + Malonyl-[acyl-carrier protein] → 7-methyl-3-oxo-octanoyl-ACP + acyl carrier protein + Carbon dioxide  (cytoplasm)
   Genes: g.25121.CDS.1495 and (g.25121.CDS.1879 or g.25121.CDS.552)

12. 7-methyl-3-oxo-octanoyl-ACPNADP+ oxidoreductase (3OAR7M8), EC 1.1.1.100
   7-methyl-3-oxo-octanoyl-ACP + proton + Nicotinamide adenine dinucleotide phosphate - reduced ⇌ 7-methyl-3-hydroxy-octanoyl-ACP + Nicotinamide adenine dinucleotide phosphate  (cytoplasm)
   Genes: g.25121.CDS.505 or g.25121.CDS.2423 or g.25121.CDS.2724 or g.25121.CDS.2664

13. 7-methyl-3-hydroxy-octanoyl-ACP hydro-lyase (3HAD7M8), EC 4.2.1.59
   7-methyl-3-hydroxy-octanoyl-ACP → 7-methyl-trans-oct-2-enoyl-ACP + Water  (cytoplasm)

14. 7-methyl-trans-oct-2-enoyl-ACPNAD+ oxidoreductase (A-specific) (EAR7M8x), EC 1.3.1.9
   7-methyl-trans-oct-2-enoyl-ACP + proton + Nicotinamide adenine dinucleotide - reduced → 7-methyl-octanoyl-ACP + Nicotinamide adenine dinucleotide  (cytoplasm)
   Genes: g.25121.CDS.2302

15. 7-methyl-octanoyl-ACPmalonyl-[acyl-carrier-protein] C-acyltransferase (decarboxylating) (3OAS7M8), EC 2.3.1.41
   7-methyl-octanoyl-ACP + proton + Malonyl-[acyl-carrier protein] → 9-methyl-3-oxo-decanoyl-ACP + acyl carrier protein + Carbon dioxide  (cytoplasm)
   Genes: (g.25121.CDS.1879 or g.25121.CDS.552) and g.25121.CDS.1495

16. 9-methyl-3-oxo-decanoyl-ACPNADP+ oxidoreductase (3OAR9M10), EC 1.1.1.100
   9-methyl-3-oxo-decanoyl-ACP + proton + Nicotinamide adenine dinucleotide phosphate - reduced ⇌ 9-methyl-3-hydroxy-decanoyl-ACP + Nicotinamide adenine dinucleotide phosphate  (cytoplasm)
   Genes: g.25121.CDS.2664 or g.25121.CDS.505 or g.25121.CDS.2423 or g.25121.CDS.2724

17. 9-methyl-3-hydroxy-decanoyl-ACP hydro-lyase (3HAD9M10), EC 4.2.1.59
   9-methyl-3-hydroxy-decanoyl-ACP → 9-methyl-trans-dec-2-enoyl-ACP + Water  (cytoplasm)

18. 9-methyl-trans-dec-2-enoyl-ACPNAD+ oxidoreductase (A-specific) (EAR9M10x), EC 1.3.1.9
   9-methyl-trans-dec-2-enoyl-ACP + proton + Nicotinamide adenine dinucleotide - reduced → 9-methyl-decanoyl-ACP + Nicotinamide adenine dinucleotide  (cytoplasm)
   Genes: g.25121.CDS.2302

19. 9-methyl-decanoyl-ACPmalonyl-[acyl-carrier-protein] C-acyltransferase (decarboxylating) (3OAS9M10), EC 2.3.1.41
   9-methyl-decanoyl-ACP + proton + Malonyl-[acyl-carrier protein] → 11-methyl-3-oxo-dodecanoyl-ACP + acyl carrier protein + Carbon dioxide  (cytoplasm)
   Genes: (g.25121.CDS.552 or g.25121.CDS.1879) and g.25121.CDS.1495

20. 11-methyl-3-oxo-dodecanoyl-ACPNADP+ oxidoreductase (3OAR11M12), EC 1.1.1.100
   11-methyl-3-oxo-dodecanoyl-ACP + proton + Nicotinamide adenine dinucleotide phosphate - reduced ⇌ 11-methyl-3-hydroxy-dodecanoyl-ACP + Nicotinamide adenine dinucleotide phosphate  (cytoplasm)
   Genes: g.25121.CDS.2724 or g.25121.CDS.505 or g.25121.CDS.2423 or g.25121.CDS.2664

21. 11-methyl-3-hydroxy-dodecanoyl-ACP hydro-lyase (3HAD11M12), EC 4.2.1.59
   11-methyl-3-hydroxy-dodecanoyl-ACP → 11-methyl-trans-dodec-2-enoyl-ACP + Water  (cytoplasm)

22. 11-methyl-trans-dodec-2-enoyl-ACPNAD+ oxidoreductase (A-specific) (EAR11M12x), EC 1.3.1.9
   11-methyl-trans-dodec-2-enoyl-ACP + proton + Nicotinamide adenine dinucleotide - reduced → 11-methyl-dodecanoyl-ACP + Nicotinamide adenine dinucleotide  (cytoplasm)
   Genes: g.25121.CDS.2302

23. 11-methyl-dodecanoyl-ACPmalonyl-[acyl-carrier-protein] C-acyltransferase (decarboxylating) (3OAS11M12), EC 2.3.1.41
   11-methyl-dodecanoyl-ACP + proton + Malonyl-[acyl-carrier protein] → 13-methyl-3-oxo-tetra-decanoyl-ACP + acyl carrier protein + Carbon dioxide  (cytoplasm)
   Genes: (g.25121.CDS.552 or g.25121.CDS.1879) and g.25121.CDS.1495

24. 13-methyl-3-oxo-tetra-decanoyl-ACPNADP+ oxidoreductase (3OAR13M14), EC 1.1.1.100
   13-methyl-3-oxo-tetra-decanoyl-ACP + proton + Nicotinamide adenine dinucleotide phosphate - reduced ⇌ 13-methyl-3-hydroxy-tetra-decanoyl-ACP + Nicotinamide adenine dinucleotide phosphate  (cytoplasm)
   Genes: g.25121.CDS.2423 or g.25121.CDS.505 or g.25121.CDS.2724 or g.25121.CDS.2664

25. 13-methyl-3-hydroxy-tetra-decanoyl-ACP hydro-lyase (3HAD13M14), EC 4.2.1.59
   13-methyl-3-hydroxy-tetra-decanoyl-ACP → 13-methyl-trans-tetra-dec-2-enoyl-ACP + Water  (cytoplasm)

26. 13-methyl-trans-tetra-dec-2-enoyl-ACPNAD+ oxidoreductase (A-specific) (EAR13M14x), EC 1.3.1.9
   13-methyl-trans-tetra-dec-2-enoyl-ACP + proton + Nicotinamide adenine dinucleotide - reduced → 13-methyl-tetra-decanoyl-ACP + Nicotinamide adenine dinucleotide  (cytoplasm)
   Genes: g.25121.CDS.2302

27. 13-methyl-tetra-decanoyl-ACPmalonyl-[acyl-carrier-protein] C-acyltransferase (decarboxylating) (3OAS13M14), EC 2.3.1.41
   13-methyl-tetra-decanoyl-ACP + proton + Malonyl-[acyl-carrier protein] → 15-methyl-3-oxo-hexa-decanoyl-ACP + acyl carrier protein + Carbon dioxide  (cytoplasm)
   Genes: g.25121.CDS.1495 and (g.25121.CDS.552 or g.25121.CDS.1879)

28. 15-methyl-3-oxo-hexa-decanoyl-ACPNADP+ oxidoreductase (3OAR15M16), EC 1.1.1.100
   15-methyl-3-oxo-hexa-decanoyl-ACP + proton + Nicotinamide adenine dinucleotide phosphate - reduced ⇌ 15-methyl-3-hydroxy-hexa-decanoyl-ACP + Nicotinamide adenine dinucleotide phosphate  (cytoplasm)
   Genes: g.25121.CDS.2664 or g.25121.CDS.2724 or g.25121.CDS.2423 or g.25121.CDS.505

29. 15-methyl-3-hydroxy-hexa-decanoyl-ACP hydro-lyase (3HAD15M16), EC 4.2.1.59
   15-methyl-3-hydroxy-hexa-decanoyl-ACP → 15-methyl-trans-hexa-dec-2-enoyl-ACP + Water  (cytoplasm)

30. 15-methyl-trans-hexa-dec-2-enoyl-ACPNAD+ oxidoreductase (A-specific) (EAR15M16x), EC 1.3.1.9
   15-methyl-trans-hexa-dec-2-enoyl-ACP + proton + Nicotinamide adenine dinucleotide - reduced → 15-methyl-hexa-decanoyl-ACP + Nicotinamide adenine dinucleotide  (cytoplasm)
   Genes: g.25121.CDS.2302

31. 4-methyl-3-oxo-hexanoyl-ACPmalonyl-[acyl-carrier-protein] C-acyltransferase (decarboxylating) (3OAS4M3O6), EC 2.3.1.41
   2-methylbutanoyl-ACP,2-methylbutyryl-ACP + proton + Malonyl-[acyl-carrier protein] → 4-methyl-3-oxo-hexanoyl-ACP + acyl carrier protein + Carbon dioxide  (cytoplasm)
   Genes: (g.25121.CDS.1879 or g.25121.CDS.552) and g.25121.CDS.1495

32. 4-methyl-3-oxo-hexanoyl-ACPNADP+ oxidoreductase (3OAR4M6), EC 1.1.1.100
   4-methyl-3-oxo-hexanoyl-ACP + proton + Nicotinamide adenine dinucleotide phosphate - reduced ⇌ 4-methyl-3-hydroxy-hexanoyl-ACP + Nicotinamide adenine dinucleotide phosphate  (cytoplasm)
   Genes: g.25121.CDS.2724 or g.25121.CDS.505 or g.25121.CDS.2423 or g.25121.CDS.2664

33. 4-methyl-3-hydroxy-hexanoyl-ACP hydro-lyase (3HAD4M6), EC 4.2.1.59
   4-methyl-3-hydroxy-hexanoyl-ACP → 4-methyl-trans-hex-2-enoyl-ACP + Water  (cytoplasm)

34. 4-methyl-trans-hex-2-enoyl-ACPNAD+ oxidoreductase (A-specific) (EAR4M6x), EC 1.3.1.9
   4-methyl-trans-hex-2-enoyl-ACP + proton + Nicotinamide adenine dinucleotide - reduced → 4-methyl-hexanoyl-ACP + Nicotinamide adenine dinucleotide  (cytoplasm)
   Genes: g.25121.CDS.2302

35. 4-methyl-hexanoyl-ACPmalonyl-[acyl-carrier-protein] C-acyltransferase (decarboxylating) (3OAS4M6), EC 2.3.1.41
   4-methyl-hexanoyl-ACP + proton + Malonyl-[acyl-carrier protein] → 6-methyl-3-oxo-octanoyl-ACP + acyl carrier protein + Carbon dioxide  (cytoplasm)
   Genes: (g.25121.CDS.1879 or g.25121.CDS.552) and g.25121.CDS.1495

36. 6-methyl-3-oxo-octanoyl-ACPNADP+ oxidoreductase (3OAR6M8), EC 1.1.1.100
   6-methyl-3-oxo-octanoyl-ACP + proton + Nicotinamide adenine dinucleotide phosphate - reduced ⇌ 6-methyl-3-hydroxy-octanoyl-ACP + Nicotinamide adenine dinucleotide phosphate  (cytoplasm)
   Genes: g.25121.CDS.2664 or g.25121.CDS.2423 or g.25121.CDS.505 or g.25121.CDS.2724

37. 6-methyl-3-hydroxy-octanoyl-ACP hydro-lyase (3HAD6M8), EC 4.2.1.59
   6-methyl-3-hydroxy-octanoyl-ACP → 6-methyl-trans-oct-2-enoyl-ACP + Water  (cytoplasm)

38. 6-methyl-trans-oct-2-enoyl-ACPNAD+ oxidoreductase (A-specific) (EAR6M8x), EC 1.3.1.9
   6-methyl-trans-oct-2-enoyl-ACP + proton + Nicotinamide adenine dinucleotide - reduced → 6-methyl-octanoyl-ACP + Nicotinamide adenine dinucleotide  (cytoplasm)
   Genes: g.25121.CDS.2302

39. 6-methyl-octanoyl-ACPmalonyl-[acyl-carrier-protein] C-acyltransferase (decarboxylating) (3OAS6M8), EC 2.3.1.41
   6-methyl-octanoyl-ACP + proton + Malonyl-[acyl-carrier protein] → 8-methyl-3-oxo-decanoyl-ACP + acyl carrier protein + Carbon dioxide  (cytoplasm)
   Genes: g.25121.CDS.1495 and (g.25121.CDS.552 or g.25121.CDS.1879)

40. 8-methyl-3-oxo-decanoyl-ACPNADP+ oxidoreductase (3OAR8M10), EC 1.1.1.100
   8-methyl-3-oxo-decanoyl-ACP + proton + Nicotinamide adenine dinucleotide phosphate - reduced ⇌ 8-methyl-3-hydroxy-decanoyl-ACP + Nicotinamide adenine dinucleotide phosphate  (cytoplasm)
   Genes: g.25121.CDS.2664 or g.25121.CDS.2724 or g.25121.CDS.505 or g.25121.CDS.2423

41. 8-methyl-3-hydroxy-decanoyl-ACP hydro-lyase (3HAD8M10), EC 4.2.1.59
   8-methyl-3-hydroxy-decanoyl-ACP → 8-methyl-trans-dec-2-enoyl-ACP + Water  (cytoplasm)

42. 8-methyl-trans-dec-2-enoyl-ACPNAD+ oxidoreductase (A-specific) (EAR8M10x), EC 1.3.1.9
   8-methyl-trans-dec-2-enoyl-ACP + proton + Nicotinamide adenine dinucleotide - reduced → 8-methyl-decanoyl-ACP + Nicotinamide adenine dinucleotide  (cytoplasm)
   Genes: g.25121.CDS.2302

43. 8-methyl-decanoyl-ACPmalonyl-[acyl-carrier-protein] C-acyltransferase (decarboxylating) (3OAS8M10), EC 2.3.1.41
   8-methyl-decanoyl-ACP + proton + Malonyl-[acyl-carrier protein] → 10-methyl-3-oxo-dodecanoyl-ACP + acyl carrier protein + Carbon dioxide  (cytoplasm)
   Genes: (g.25121.CDS.1879 or g.25121.CDS.552) and g.25121.CDS.1495

44. 10-methyl-3-oxo-dodecanoyl-ACPNADP+ oxidoreductase (3OAR10M12), EC 1.1.1.100
   10-methyl-3-oxo-dodecanoyl-ACP + proton + Nicotinamide adenine dinucleotide phosphate - reduced ⇌ 10-methyl-3-hydroxy-dodecanoyl-ACP + Nicotinamide adenine dinucleotide phosphate  (cytoplasm)
   Genes: g.25121.CDS.2724 or g.25121.CDS.505 or g.25121.CDS.2423 or g.25121.CDS.2664

45. 10-methyl-3-hydroxy-dodecanoyl-ACP hydro-lyase (3HAD10M12), EC 4.2.1.59
   10-methyl-3-hydroxy-dodecanoyl-ACP → 10-methyl-trans-dodec-2-enoyl-ACP + Water  (cytoplasm)

46. 10-methyl-trans-dodec-2-enoyl-ACPNAD+ oxidoreductase (A-specific) (EAR10M12x), EC 1.3.1.9
   10-methyl-trans-dodec-2-enoyl-ACP + proton + Nicotinamide adenine dinucleotide - reduced → 10-methyl-dodecanoyl-ACP + Nicotinamide adenine dinucleotide  (cytoplasm)
   Genes: g.25121.CDS.2302

47. 10-methyl-dodecanoyl-ACPmalonyl-[acyl-carrier-protein] C-acyltransferase (decarboxylating) (3OAS10M12), EC 2.3.1.41
   10-methyl-dodecanoyl-ACP + proton + Malonyl-[acyl-carrier protein] → 12-methyl-3-oxo-tetra-decanoyl-ACP + acyl carrier protein + Carbon dioxide  (cytoplasm)
   Genes: g.25121.CDS.1495 and (g.25121.CDS.1879 or g.25121.CDS.552)

48. 12-methyl-3-oxo-tetra-decanoyl-ACPNADP+ oxidoreductase (3OAR12M14), EC 1.1.1.100
   12-methyl-3-oxo-tetra-decanoyl-ACP + proton + Nicotinamide adenine dinucleotide phosphate - reduced ⇌ 12-methyl-3-hydroxy-tetra-decanoyl-ACP + Nicotinamide adenine dinucleotide phosphate  (cytoplasm)
   Genes: g.25121.CDS.2664 or g.25121.CDS.2724 or g.25121.CDS.505 or g.25121.CDS.2423

49. 12-methyl-3-hydroxy-tetra-decanoyl-ACP hydro-lyase (3HAD12M14), EC 4.2.1.59
   12-methyl-3-hydroxy-tetra-decanoyl-ACP → 12-methyl-trans-tetra-dec-2-enoyl-ACP + Water  (cytoplasm)

50. 12-methyl-trans-tetra-dec-2-enoyl-ACPNAD+ oxidoreductase (A-specific) (EAR12M14x), EC 1.3.1.9
   12-methyl-trans-tetra-dec-2-enoyl-ACP + proton + Nicotinamide adenine dinucleotide - reduced → 12-methyl-tetra-decanoyl-ACP + Nicotinamide adenine dinucleotide  (cytoplasm)
   Genes: g.25121.CDS.2302

51. 12-methyl-tetra-decanoyl-ACPmalonyl-[acyl-carrier-protein] C-acyltransferase (decarboxylating) (3OAS12M14), EC 2.3.1.41
   12-methyl-tetra-decanoyl-ACP + proton + Malonyl-[acyl-carrier protein] → 14-methyl-3-oxo-hexa-decanoyl-ACP + acyl carrier protein + Carbon dioxide  (cytoplasm)
   Genes: g.25121.CDS.1495 and (g.25121.CDS.552 or g.25121.CDS.1879)

52. 14-methyl-3-oxo-hexa-decanoyl-ACPNADP+ oxidoreductase (3OAR14M16), EC 1.1.1.100
   14-methyl-3-oxo-hexa-decanoyl-ACP + proton + Nicotinamide adenine dinucleotide phosphate - reduced ⇌ 14-methyl-3-hydroxy-hexa-decanoyl-ACP + Nicotinamide adenine dinucleotide phosphate  (cytoplasm)
   Genes: g.25121.CDS.2664 or g.25121.CDS.2724 or g.25121.CDS.505 or g.25121.CDS.2423

53. 14-methyl-3-hydroxy-hexa-decanoyl-ACP hydro-lyase (3HAD14M16), EC 4.2.1.59
   14-methyl-3-hydroxy-hexa-decanoyl-ACP → 14-methyl-trans-hexa-dec-2-enoyl-ACP + Water  (cytoplasm)

54. 14-methyl-trans-hexa-dec-2-enoyl-ACPNAD+ oxidoreductase (A-specific) (EAR14M16x), EC 1.3.1.9
   14-methyl-trans-hexa-dec-2-enoyl-ACP + proton + Nicotinamide adenine dinucleotide - reduced → 14-methyl-hexa-decanoyl-ACP + Nicotinamide adenine dinucleotide  (cytoplasm)
   Genes: g.25121.CDS.2302

55. enoyl-[acyl-carrier-protein] reductase (NADH) (n-C10:0) (EAR100x), EC 1.3.1.9
   proton + Nicotinamide adenine dinucleotide - reduced + trans-Dec-2-enoyl-[acyl-carrier protein] → Decanoyl-ACP (n-C10:0ACP) + Nicotinamide adenine dinucleotide  (cytoplasm)
   Genes: g.25121.CDS.2302

56. 3-oxoacyl-[acyl-carrier-protein] synthase (n-C12:0) (3OAS120), EC 2.3.1.41
   Decanoyl-ACP (n-C10:0ACP) + proton + Malonyl-[acyl-carrier protein] → 3-Oxododecanoyl-[acyl-carrier protein] + acyl carrier protein + Carbon dioxide  (cytoplasm)
   Genes: (g.25121.CDS.1495 and (g.25121.CDS.552 or g.25121.CDS.1879)) or g.25121.CDS.2402

57. 3-oxoacyl-[acyl-carrier-protein] reductase (n-C12:0) (3OAR120), EC 1.1.1.100
   3-Oxododecanoyl-[acyl-carrier protein] + proton + Nicotinamide adenine dinucleotide phosphate - reduced ⇌ (R)-3-Hydroxydodecanoyl-[acyl-carrier protein] + Nicotinamide adenine dinucleotide phosphate  (cytoplasm)
   Genes: g.25121.CDS.2724 or g.25121.CDS.2423 or g.25121.CDS.505 or g.25121.CDS.2664

58. 10-methyl-trans-undec-2-enoyl-ACPNAD+ oxidoreductase (A-specific) (EAR10M11x), EC 1.3.1.9
   10-methyl-trans-undec-2-enoyl-ACP + proton + Nicotinamide adenine dinucleotide - reduced → 10-methyl-undecanoyl-ACP + Nicotinamide adenine dinucleotide  (cytoplasm)
   Genes: g.25121.CDS.2302

59. 10-methyl-undecanoyl-ACPmalonyl-[acyl-carrier-protein] C-acyltransferase (decarboxylating) (3OAS10M11), EC 2.3.1.41
   10-methyl-undecanoyl-ACP + proton + Malonyl-[acyl-carrier protein] → 12-methyl-3-oxo-tridecanoyl-ACP + acyl carrier protein + Carbon dioxide  (cytoplasm)
   Genes: g.25121.CDS.1495 and (g.25121.CDS.552 or g.25121.CDS.1879)

60. 12-methyl-3-oxo-tridecanoyl-ACPNADP+ oxidoreductase (3OAR12M13), EC 1.1.1.100
   12-methyl-3-oxo-tridecanoyl-ACP + proton + Nicotinamide adenine dinucleotide phosphate - reduced ⇌ 12-methyl-3-hydroxy-tridecanoyl-ACP + Nicotinamide adenine dinucleotide phosphate  (cytoplasm)
   Genes: g.25121.CDS.2664 or g.25121.CDS.505 or g.25121.CDS.2423 or g.25121.CDS.2724

61. enoyl-[acyl-carrier-protein] reductase (NADH) (n-C12:0) (EAR120x), EC 1.3.1.9
   proton + Nicotinamide adenine dinucleotide - reduced + trans-Dodec-2-enoyl-[acyl-carrier protein] → Dodecanoyl-ACP (n-C12:0ACP) + Nicotinamide adenine dinucleotide  (cytoplasm)
   Genes: g.25121.CDS.2302

62. 3-oxoacyl-[acyl-carrier-protein] synthase (n-C14:0) (3OAS140), EC 2.3.1.41
   Dodecanoyl-ACP (n-C12:0ACP) + proton + Malonyl-[acyl-carrier protein] → 3-Oxotetradecanoyl-[acyl-carrier protein] + acyl carrier protein + Carbon dioxide  (cytoplasm)
   Genes: ((g.25121.CDS.1879 or g.25121.CDS.552) and g.25121.CDS.1495) or g.25121.CDS.2402

63. 3-oxoacyl-[acyl-carrier-protein] reductase (n-C14:0) (3OAR140), EC 1.1.1.100
   3-Oxotetradecanoyl-[acyl-carrier protein] + proton + Nicotinamide adenine dinucleotide phosphate - reduced ⇌ (R)-3-Hydroxytetradecanoyl-[acyl-carrier protein] + Nicotinamide adenine dinucleotide phosphate  (cytoplasm)
   Genes: g.25121.CDS.2664 or g.25121.CDS.2423 or g.25121.CDS.505 or g.25121.CDS.2724

64. 12-methyl-trans-tridec-2-enoyl-ACPNAD+ oxidoreductase (A-specific) (EAR12M13x), EC 1.3.1.9
   12-methyl-trans-tridec-2-enoyl-ACP + proton + Nicotinamide adenine dinucleotide - reduced → 12-methyl-tridecanoyl-ACP + Nicotinamide adenine dinucleotide  (cytoplasm)
   Genes: g.25121.CDS.2302

65. 12-methyl-tridecanoyl-ACPmalonyl-[acyl-carrier-protein] C-acyltransferase (decarboxylating) (3OAS12M13), EC 2.3.1.41
   12-methyl-tridecanoyl-ACP + proton + Malonyl-[acyl-carrier protein] → 14-methyl-3-oxo-pentadecanoyl-ACP + acyl carrier protein + Carbon dioxide  (cytoplasm)
   Genes: g.25121.CDS.1495 and (g.25121.CDS.1879 or g.25121.CDS.552)

66. 14-methyl-3-oxo-pentadecanoyl-ACPNADP+ oxidoreductase (3OAR14M15), EC 1.1.1.100
   14-methyl-3-oxo-pentadecanoyl-ACP + proton + Nicotinamide adenine dinucleotide phosphate - reduced ⇌ 14-methyl-3-hydroxy-pentadecanoyl-ACP + Nicotinamide adenine dinucleotide phosphate  (cytoplasm)
   Genes: g.25121.CDS.2664 or g.25121.CDS.505 or g.25121.CDS.2423 or g.25121.CDS.2724

67. enoyl-[acyl-carrier-protein] reductase (NADH) (n-C14:0) (EAR140x), EC 1.3.1.9
   proton + Nicotinamide adenine dinucleotide - reduced + trans-Tetradec-2-enoyl-[acyl-carrier protein] → Myristoyl-ACP (n-C14:0ACP) + Nicotinamide adenine dinucleotide  (cytoplasm)
   Genes: g.25121.CDS.2302

68. 3-oxoacyl-[acyl-carrier-protein] synthase (n-C16:0) (3OAS160), EC 2.3.1.41
   proton + Malonyl-[acyl-carrier protein] + Myristoyl-ACP (n-C14:0ACP) → 3-Oxohexadecanoyl-[acyl-carrier protein] + acyl carrier protein + Carbon dioxide  (cytoplasm)
   Genes: (g.25121.CDS.1495 and (g.25121.CDS.552 or g.25121.CDS.1879)) or g.25121.CDS.2402

69. 3-oxoacyl-[acyl-carrier-protein] reductase (n-C16:0) (3OAR160), EC 1.1.1.100
   3-Oxohexadecanoyl-[acyl-carrier protein] + proton + Nicotinamide adenine dinucleotide phosphate - reduced ⇌ R-3-hydroxypalmitoyl-[acyl-carrier protein] + Nicotinamide adenine dinucleotide phosphate  (cytoplasm)
   Genes: g.25121.CDS.505 or g.25121.CDS.2423 or g.25121.CDS.2724 or g.25121.CDS.2664

70. 14-methyl-trans-pentadec-2-enoyl-ACPNAD+ oxidoreductase (A-specific) (EAR14M15x), EC 1.3.1.9
   14-methyl-trans-pentadec-2-enoyl-ACP + proton + Nicotinamide adenine dinucleotide - reduced → 14-methyl-pentadecanoyl-ACP + Nicotinamide adenine dinucleotide  (cytoplasm)
   Genes: g.25121.CDS.2302

71. enoyl-[acyl-carrier-protein] reductase (NADH) (n-C16:0) (EAR160x), EC 1.3.1.9
   proton + Nicotinamide adenine dinucleotide - reduced + trans-Hexadec-2-enoyl-[acyl-carrier protein] → Nicotinamide adenine dinucleotide + Palmitoyl-ACP (n-C16:0ACP)  (cytoplasm)
   Genes: g.25121.CDS.2302

72. 3-oxoacyl-[acyl-carrier-protein] synthase (n-C18:0) (3OAS180), EC 2.3.1.41
   proton + Malonyl-[acyl-carrier protein] + Palmitoyl-ACP (n-C16:0ACP) → 3-Oxooctadecanoyl-[acyl-carrier protein] + acyl carrier protein + Carbon dioxide  (cytoplasm)
   Genes: g.25121.CDS.1495 and (g.25121.CDS.552 or g.25121.CDS.1879)

73. 3-oxoacyl-[acyl-carrier-protein] reductase (n-C18:0) (3OAR180), EC 1.1.1.100
   3-Oxooctadecanoyl-[acyl-carrier protein] + proton + Nicotinamide adenine dinucleotide phosphate - reduced ⇌ (R)-3-Hydroxyoctadecanoyl-[acyl-carrier protein] + Nicotinamide adenine dinucleotide phosphate  (cytoplasm)
   Genes: g.25121.CDS.2664 or g.25121.CDS.2724 or g.25121.CDS.505 or g.25121.CDS.2423

74. enoyl-[acyl-carrier-protein] reductase (NADH) (n-C18:0) (EAR180x), EC 1.3.1.9
   proton + Nicotinamide adenine dinucleotide - reduced + trans-octadec-2-enoyl-[acyl-carrier protein] → Nicotinamide adenine dinucleotide + Octadecanoyl-ACP (n-C18:0ACP)  (cytoplasm)
   Genes: g.25121.CDS.2302

75. enoyl-[acyl-carrier-protein] reductase (NADH) (n-C4:0) (EAR40x), EC 1.3.1.9
   But-2-enoyl-[acyl-carrier protein] + proton + Nicotinamide adenine dinucleotide - reduced → Butyryl-ACP (n-C4:0ACP) + Nicotinamide adenine dinucleotide  (cytoplasm)
   Genes: g.25121.CDS.2302

76. 3-oxoacyl-[acyl-carrier-protein] synthase (n-C6:0) (3OAS60), EC 2.3.1.41
   Butyryl-ACP (n-C4:0ACP) + proton + Malonyl-[acyl-carrier protein] → 3-Oxohexanoyl-[acyl-carrier protein] + acyl carrier protein + Carbon dioxide  (cytoplasm)
   Genes: (g.25121.CDS.1495 and (g.25121.CDS.1879 or g.25121.CDS.552)) or g.25121.CDS.2402

77. 3-oxoacyl-[acyl-carrier-protein] reductase (n-C6:0) (3OAR60), EC 1.1.1.100
   3-Oxohexanoyl-[acyl-carrier protein] + proton + Nicotinamide adenine dinucleotide phosphate - reduced ⇌ (R)-3-Hydroxyhexanoyl-[acyl-carrier protein] + Nicotinamide adenine dinucleotide phosphate  (cytoplasm)
   Genes: g.25121.CDS.2664 or g.25121.CDS.2724 or g.25121.CDS.2423 or g.25121.CDS.505

78. 4-methyl-trans-pent-2-enoyl-ACPNAD+ oxidoreductase (A-specific) (EAR4M5x), EC 1.3.1.9
   4-methyl-trans-pent-2-enoyl-ACP + proton + Nicotinamide adenine dinucleotide - reduced → 4-methyl-pentanoyl-ACP + Nicotinamide adenine dinucleotide  (cytoplasm)
   Genes: g.25121.CDS.2302

79. 4-methyl-pentanoyl-ACPmalonyl-[acyl-carrier-protein] C-acyltransferase (decarboxylating) (3OAS4M5), EC 2.3.1.41
   4-methyl-pentanoyl-ACP + proton + Malonyl-[acyl-carrier protein] → 6-methyl-3-oxo-heptanoyl-ACP + acyl carrier protein + Carbon dioxide  (cytoplasm)
   Genes: g.25121.CDS.1495 and (g.25121.CDS.1879 or g.25121.CDS.552)

80. 6-methyl-3-oxo-heptanoyl-ACPNADP+ oxidoreductase (3OAR6M7), EC 1.1.1.100
   6-methyl-3-oxo-heptanoyl-ACP + proton + Nicotinamide adenine dinucleotide phosphate - reduced ⇌ 6-methyl-3-hydroxy-heptanoyl-ACP + Nicotinamide adenine dinucleotide phosphate  (cytoplasm)
   Genes: g.25121.CDS.2423 or g.25121.CDS.505 or g.25121.CDS.2724 or g.25121.CDS.2664

81. enoyl-[acyl-carrier-protein] reductase (NADH) (n-C6:0) (EAR60x), EC 1.3.1.9
   proton + Nicotinamide adenine dinucleotide - reduced + trans-Hex-2-enoyl-[acyl-carrier protein] → Hexanoyl-ACP (n-C6:0ACP) + Nicotinamide adenine dinucleotide  (cytoplasm)
   Genes: g.25121.CDS.2302

82. 3-oxoacyl-[acyl-carrier-protein] synthase (n-C8:0) (3OAS80), EC 2.3.1.41
   proton + Hexanoyl-ACP (n-C6:0ACP) + Malonyl-[acyl-carrier protein] → 3-Oxooctanoyl-[acyl-carrier protein] + acyl carrier protein + Carbon dioxide  (cytoplasm)
   Genes: ((g.25121.CDS.1879 or g.25121.CDS.552) and g.25121.CDS.1495) or g.25121.CDS.2402

83. 3-oxoacyl-[acyl-carrier-protein] reductase (n-C8:0) (3OAR80), EC 1.1.1.100
   3-Oxooctanoyl-[acyl-carrier protein] + proton + Nicotinamide adenine dinucleotide phosphate - reduced ⇌ (R)-3-Hydroxyoctanoyl-[acyl-carrier protein] + Nicotinamide adenine dinucleotide phosphate  (cytoplasm)
   Genes: g.25121.CDS.2724 or g.25121.CDS.2423 or g.25121.CDS.505 or g.25121.CDS.2664

84. 6-methyl-trans-hept-2-enoyl-ACPNAD+ oxidoreductase (A-specific) (EAR6M7x), EC 1.3.1.9
   6-methyl-trans-hept-2-enoyl-ACP + proton + Nicotinamide adenine dinucleotide - reduced → 6-methyl-heptanoyl-ACP + Nicotinamide adenine dinucleotide  (cytoplasm)
   Genes: g.25121.CDS.2302

85. 6-methyl-heptanoyl-ACPmalonyl-[acyl-carrier-protein] C-acyltransferase (decarboxylating) (3OAS6M7), EC 2.3.1.41
   6-methyl-heptanoyl-ACP + proton + Malonyl-[acyl-carrier protein] → 8-methyl-3-oxo-nonanoyl-ACP + acyl carrier protein + Carbon dioxide  (cytoplasm)
   Genes: g.25121.CDS.1495 and (g.25121.CDS.1879 or g.25121.CDS.552)

86. 8-methyl-3-oxo-nonanoyl-ACPNADP+ oxidoreductase (3OAR8M9), EC 1.1.1.100
   8-methyl-3-oxo-nonanoyl-ACP + proton + Nicotinamide adenine dinucleotide phosphate - reduced ⇌ 8-methyl-3-hydroxy-nonanoyl-ACP + Nicotinamide adenine dinucleotide phosphate  (cytoplasm)
   Genes: g.25121.CDS.2664 or g.25121.CDS.2724 or g.25121.CDS.2423 or g.25121.CDS.505

87. enoyl-[acyl-carrier-protein] reductase (NADH) (n-C8:0) (EAR80x), EC 1.3.1.9
   proton + Nicotinamide adenine dinucleotide - reduced + trans-Oct-2-enoyl-[acyl-carrier protein] → Nicotinamide adenine dinucleotide + Octanoyl-ACP (n-C8:0ACP)  (cytoplasm)
   Genes: g.25121.CDS.2302

88. 3-oxoacyl-[acyl-carrier-protein] synthase (n-C10:0) (3OAS100), EC 2.3.1.41
   proton + Malonyl-[acyl-carrier protein] + Octanoyl-ACP (n-C8:0ACP) → 3-Oxodecanoyl-[acyl-carrier protein] + acyl carrier protein + Carbon dioxide  (cytoplasm)
   Genes: ((g.25121.CDS.1879 or g.25121.CDS.552) and g.25121.CDS.1495) or g.25121.CDS.2402

89. 3-oxoacyl-[acyl-carrier-protein] reductase (n-C10:0) (3OAR100), EC 1.1.1.100
   3-Oxodecanoyl-[acyl-carrier protein] + proton + Nicotinamide adenine dinucleotide phosphate - reduced ⇌ (R)-3-Hydroxydecanoyl-[acyl-carrier protein] + Nicotinamide adenine dinucleotide phosphate  (cytoplasm)
   Genes: g.25121.CDS.2423 or g.25121.CDS.505 or g.25121.CDS.2724 or g.25121.CDS.2664

90. 8-methyl-trans-non-2-enoyl-ACPNAD+ oxidoreductase (A-specific) (EAR8M9x), EC 1.3.1.9
   8-methyl-trans-non-2-enoyl-ACP + proton + Nicotinamide adenine dinucleotide - reduced → 8-methyl-nonanoyl-ACP + Nicotinamide adenine dinucleotide  (cytoplasm)
   Genes: g.25121.CDS.2302

91. 8-methyl-nonanoyl-ACPmalonyl-[acyl-carrier-protein] C-acyltransferase (decarboxylating) (3OAS8M9), EC 2.3.1.41
   8-methyl-nonanoyl-ACP + proton + Malonyl-[acyl-carrier protein] → 10-methyl-3-oxo-undecanoyl-ACP + acyl carrier protein + Carbon dioxide  (cytoplasm)
   Genes: (g.25121.CDS.1879 or g.25121.CDS.552) and g.25121.CDS.1495

92. 10-methyl-3-oxo-undecanoyl-ACPNADP+ oxidoreductase (3OAR10M11), EC 1.1.1.100
   10-methyl-3-oxo-undecanoyl-ACP + proton + Nicotinamide adenine dinucleotide phosphate - reduced ⇌ 10-methyl-3-hydroxy-undecanoyl-ACP + Nicotinamide adenine dinucleotide phosphate  (cytoplasm)
   Genes: g.25121.CDS.2423 or g.25121.CDS.505 or g.25121.CDS.2724 or g.25121.CDS.2664

93. fatty-acid--CoA ligase (tetradecanoate) (FACOAL140)
   ATP + Coenzyme A + tetradecanoate (n-C14:0) ⇌ AMP + Diphosphate + Tetradecanoyl-CoA (n-C14:0CoA)  (cytoplasm)
   Genes: g.25121.CDS.3154 or g.25121.CDS.2969 or g.25121.CDS.2744 or g.25121.CDS.427 or g.25121.CDS.2616 or g.25121.CDS.1486 or g.25121.CDS.2012

94. C160 Fatty Acid Activation (FACOAL160i), EC 6.2.1.3
   ATP + Coenzyme A + Hexadecanoate (n-C16:0) → AMP + Palmitoyl-CoA (n-C16:0CoA) + Diphosphate  (cytoplasm)
   Genes: g.25121.CDS.1486 or g.25121.CDS.2616 or g.25121.CDS.427 or g.25121.CDS.2012 or g.25121.CDS.2969 or g.25121.CDS.3154 or g.25121.CDS.2744

95. Fatty-Acid- Coenzyme A Ligase (Hexadecenoate) (FACOAL161)
   ATP + Coenzyme A + Hexadecenoate (n-C16:1) ⇌ AMP + Hexadecenoyl-CoA (n-C16:1CoA) + Diphosphate  (cytoplasm)
   Genes: g.25121.CDS.2744 or g.25121.CDS.3154 or g.25121.CDS.2969 or g.25121.CDS.2012 or g.25121.CDS.1486 or g.25121.CDS.2616 or g.25121.CDS.427

96. C180 Fatty Acid Activation (FACOAL180i), EC 6.2.1.3
   ATP + Coenzyme A + octadecanoate (n-C18:0) → AMP + Diphosphate + Stearoyl-CoA (n-C18:0CoA)  (cytoplasm)
   Genes: g.25121.CDS.2969 or g.25121.CDS.3154 or g.25121.CDS.2744 or g.25121.CDS.427 or g.25121.CDS.2616 or g.25121.CDS.1486 or g.25121.CDS.2012

97. C181 Fatty Acid Activation (FACOAL181i), EC 6.2.1.3
   ATP + Coenzyme A + octadecenoate (n-C18:1) → AMP + Octadecenoyl-CoA (n-C18:1CoA) + Diphosphate  (cytoplasm)
   Genes: g.25121.CDS.2744 or g.25121.CDS.2969 or g.25121.CDS.3154 or g.25121.CDS.2012 or g.25121.CDS.427 or g.25121.CDS.2616 or g.25121.CDS.1486

98. fatty-acid--CoA ligase (ANTEISO15) (FACOALAI15), EC 6.2.1.3
   ATP + Coenzyme A + Fatty acid (Anteiso-C15:0) ⇌ fa4coa,Anteiso-C15:0 CoA Anteisopentadecanoyl-CoA + AMP + Diphosphate  (cytoplasm)
   Genes: g.25121.CDS.427 or g.25121.CDS.1486 or g.25121.CDS.2616 or g.25121.CDS.2012 or g.25121.CDS.2969 or g.25121.CDS.3154 or g.25121.CDS.2744

99. fatty-acid--CoA ligase (ANTEISO17) (FACOALAI17), EC 6.2.1.3
   ATP + Coenzyme A + Fatty acid (Anteiso-C17:0) ⇌ fa12coa,Anteiso-C17:0 CoA Anteisoheptadecanoyl-CoA + AMP + Diphosphate  (cytoplasm)
   Genes: g.25121.CDS.2012 or g.25121.CDS.427 or g.25121.CDS.2616 or g.25121.CDS.1486 or g.25121.CDS.2744 or g.25121.CDS.3154 or g.25121.CDS.2969

100. fatty-acid--CoA ligase (ISO14) (FACOALI14), EC 6.2.1.3
   ATP + Coenzyme A + Fatty acid (Iso-C14:0) ⇌ AMP + fa1coa,Iso-C14:0 CoA Isotetradecanoyl-CoA + Diphosphate  (cytoplasm)
   Genes: g.25121.CDS.1486 or g.25121.CDS.2616 or g.25121.CDS.427 or g.25121.CDS.2012 or g.25121.CDS.3154 or g.25121.CDS.2969 or g.25121.CDS.2744

101. fatty-acid--CoA ligase (ISO15) (FACOALI15), EC 6.2.1.3
   ATP + Coenzyme A + Fatty acid (Iso-C15:0) ⇌ AMP + fa3coa,Iso-C15:0 CoA Isopentadecanoyl-CoA + Diphosphate  (cytoplasm)
   Genes: g.25121.CDS.2969 or g.25121.CDS.3154 or g.25121.CDS.2744 or g.25121.CDS.1486 or g.25121.CDS.2616 or g.25121.CDS.427 or g.25121.CDS.2012

102. fatty-acid--CoA ligase (ISO16) (FACOALI16), EC 6.2.1.3
   ATP + Coenzyme A + Fatty acid (iso-C16:0) ⇌ AMP + fa6coa,Iso-C16:0 CoA Isohexadecanoyl-CoA + Diphosphate  (cytoplasm)
   Genes: g.25121.CDS.2012 or g.25121.CDS.427 or g.25121.CDS.1486 or g.25121.CDS.2616 or g.25121.CDS.2744 or g.25121.CDS.3154 or g.25121.CDS.2969

103. fatty-acid--CoA ligase (ISO17) (FACOALI17), EC 6.2.1.3
   ATP + Coenzyme A + Fatty acid (Iso-C17:0) ⇌ AMP + fa11coa, Iso-C17:0 CoA Isoheptadecanoyl-CoA + Diphosphate  (cytoplasm)
   Genes: g.25121.CDS.2012 or g.25121.CDS.427 or g.25121.CDS.2616 or g.25121.CDS.1486 or g.25121.CDS.2744 or g.25121.CDS.3154 or g.25121.CDS.2969

104. 3-hydroxyacyl-CoA dehydrogenase (acetoacetyl-CoA) (HACD1), EC 1.1.1.35
   Acetoacetyl-CoA + proton + Nicotinamide adenine dinucleotide - reduced ⇌ (S)-3-hydroxybutanoyl-CoA(4-) + Nicotinamide adenine dinucleotide  (cytoplasm)
   Genes: (g.25121.CDS.26 and unknown gene) or g.25121.CDS.26

105. 3-hydroxyacyl-CoA dehydrogenase (3-oxohexanoyl-CoA) (HACD2), EC 1.1.1.35
   3-Oxohexanoyl-CoA + proton + Nicotinamide adenine dinucleotide - reduced ⇌ (S)-3-Hydroxyhexanoyl-CoA + Nicotinamide adenine dinucleotide  (cytoplasm)
   Genes: (g.25121.CDS.26 and unknown gene) or g.25121.CDS.26

106. 3-hydroxyacyl-CoA dehydrogenase (3-oxooctanoyl-CoA) (HACD3), EC 1.1.1.35
   3-Oxooctanoyl-CoA + proton + Nicotinamide adenine dinucleotide - reduced ⇌ (S)-3-Hydroxyoctanoyl-CoA + Nicotinamide adenine dinucleotide  (cytoplasm)
   Genes: (unknown gene and g.25121.CDS.26) or g.25121.CDS.26

107. 3-hydroxyacyl-CoA dehydrogenase (3-oxodecanoyl-CoA) (HACD4), EC 1.1.1.35
   3-Oxodecanoyl-CoA + proton + Nicotinamide adenine dinucleotide - reduced ⇌ (S)-3-Hydroxydecanoyl-CoA + Nicotinamide adenine dinucleotide  (cytoplasm)
   Genes: (unknown gene and g.25121.CDS.26) or g.25121.CDS.26

108. 3-hydroxyacyl-CoA dehydrogenase (3-oxododecanoyl-CoA) (HACD5), EC 1.1.1.35
   3-Oxododecanoyl-CoA + proton + Nicotinamide adenine dinucleotide - reduced ⇌ (S)-3-Hydroxydodecanoyl-CoA + Nicotinamide adenine dinucleotide  (cytoplasm)
   Genes: (g.25121.CDS.26 and unknown gene) or g.25121.CDS.26

109. 3-hydroxyacyl-CoA dehydrogenase (3-oxotetradecanoyl-CoA) (HACD6), EC 1.1.1.35
   3-Oxotetradecanoyl-CoA + proton + Nicotinamide adenine dinucleotide - reduced ⇌ (S)-3-Hydroxytetradecanoyl-CoA + Nicotinamide adenine dinucleotide  (cytoplasm)
   Genes: (unknown gene and g.25121.CDS.26) or g.25121.CDS.26

110. 3-hydroxyacyl-CoA dehydrogenase (3-oxohexadecanoyl-CoA) (HACD7), EC 1.1.1.35
   3-oxopalmitoyl-CoA(4-) + proton + Nicotinamide adenine dinucleotide - reduced ⇌ (S)-3-Hydroxyhexadecanoyl-CoA + Nicotinamide adenine dinucleotide  (cytoplasm)
   Genes: (unknown gene and g.25121.CDS.26) or g.25121.CDS.26

111. 3-hydroxyacyl-CoA dehydrogenase (2-Methylacetoacetyl-CoA) (HACD9), EC 1.1.1.35
   (2S,3S)-3-hydroxy-2-methylbutanoyl-CoA(4-) + Nicotinamide adenine dinucleotide ⇌ 2-methylacetoacetyl-CoA(4-) + proton + Nicotinamide adenine dinucleotide - reduced  (cytoplasm)
   Genes: (g.25121.CDS.26 and unknown gene) or g.25121.CDS.26

112. 3-hydroxyadipyl-CoA dehydrogenase (NADH) (HADPCOADH3), EC 1.1.1.35
   (3S)-3-Hydroxyadipyl-CoA + Nicotinamide adenine dinucleotide → proton + Nicotinamide adenine dinucleotide - reduced + 3-Oxoadipyl-CoA  (cytoplasm)
   Genes: (g.25121.CDS.26 and unknown gene) or g.25121.CDS.26

113. beta-ketoacyl-ACP synthase (KAS14), EC 2.3.1.41
   Acetyl-ACP + proton + Malonyl-[acyl-carrier protein] → acyl carrier protein + Acetoacetyl-ACP + Carbon dioxide  (cytoplasm)
   Genes: (g.25121.CDS.1495 and (g.25121.CDS.1879 or g.25121.CDS.552)) or g.25121.CDS.2402

114. 3-oxoacyl-[acyl-carrier-protein] reductase (n-C4:0) (3OAR40), EC 1.1.1.100
   Acetoacetyl-ACP + proton + Nicotinamide adenine dinucleotide phosphate - reduced ⇌ (3R)-3-Hydroxyacyl-[acyl-carrier protein] + Nicotinamide adenine dinucleotide phosphate  (cytoplasm)
   Genes: g.25121.CDS.2664 or g.25121.CDS.2423 or g.25121.CDS.505 or g.25121.CDS.2724

Genes: g.25121.CDS.2423, g.25121.CDS.505, g.25121.CDS.2724, g.25121.CDS.2664, g.25121.CDS.1879, g.25121.CDS.552, g.25121.CDS.1495, g.25121.CDS.2402, g.25121.CDS.2302, g.25121.CDS.3154, g.25121.CDS.2969, g.25121.CDS.2744, g.25121.CDS.427, g.25121.CDS.2616, g.25121.CDS.1486, g.25121.CDS.2012, g.25121.CDS.26